A KEGG organism pathway
Organism: Sander vitreus (walleye) (Eukaryotes > Animals > Fishes > other Teleostei)
Projected from a reference pathway through KEGG orthologs, so not all of it need apply to this organism.
Only part of this genome's gene assignments is listed here.

Reaction sequence 1
1) Carbamoyl phosphate + L-Ornithine => L-Citrulline. Carbamoyl phosphate + L-Ornithine <=> Orthophosphate + L-Citrulline (R01398, EC 2.1.3.3). Catalysed by ornithine carbamoyltransferase: otc (144525376).
2) L-Citrulline + L-Aspartate => N-(L-Arginino)succinate. ATP + L-Citrulline + L-Aspartate <=> AMP + Diphosphate + N-(L-Arginino)succinate (R01954, EC 6.3.4.5). Catalysed by argininosuccinate synthase: ass1 (144531221).
3) N-(L-Arginino)succinate => L-Arginine + Fumarate. N-(L-Arginino)succinate <=> Fumarate + L-Arginine (R01086, EC 4.3.2.1). Catalysed by argininosuccinate lyase: asl (144527427).

Further reactions
L-Glutamine => Carbamoyl phosphate. 2 ATP + L-Glutamine + HCO3- + H2O <=> 2 ADP + Orthophosphate + L-Glutamate + Carbamoyl phosphate (R00575, EC 6.3.5.5). Catalysed by carbamoyl-phosphate synthase / aspartate carbamoyltransferase / dihydroorotase: cad (144533154).
N-Acetylornithine => L-Ornithine. N-Acetylornithine + H2O <=> Acetate + L-Ornithine (R00669, EC 3.5.1.14). Catalysed by aminoacylase: 144516913.
L-Arginine => L-Ornithine + Urea. L-Arginine + H2O <=> L-Ornithine + Urea (R00551, EC 3.5.3.1). Catalysed by arginase: arg2 (144535717).
L-Glutamate <=> Ammonia. L-Glutamate + NAD+ + H2O <=> 2-Oxoglutarate + Ammonia + NADH + H+ (R00243, EC 1.4.1.3). Catalysed by glutamate dehydrogenase (NAD(P)+): glud1b (144536757), 144537726.
L-Glutamate <=> Ammonia. L-Glutamate + NADP+ + H2O <=> 2-Oxoglutarate + Ammonia + NADPH + H+ (R00248, EC 1.4.1.3). Catalysed by glutamate dehydrogenase (NAD(P)+): glud1b, 144537726.
L-Arginine <=> L-Citrulline. 2 L-Arginine + 4 Oxygen + 3 NADPH + 3 H+ <=> 2 Nitric oxide + 2 L-Citrulline + 3 NADP+ + 4 H2O (R00557, EC 1.14.13.39). Catalysed by nitric-oxide synthase, brain: nos1 (144518568).
L-Glutamine => Ammonia. L-Glutamine + H2O <=> L-Glutamate + Ammonia (R00256, EC 3.5.1.2, 6.3.5.5). Catalysed by glutaminase: glsa (144512619), glsb (144526001); carbamoyl-phosphate synthase / aspartate carbamoyltransferase / dihydroorotase: cad.
2-Oxoglutarate => L-Glutamate. L-Aspartate + 2-Oxoglutarate <=> Oxaloacetate + L-Glutamate (R00355, EC 2.6.1.1). Catalysed by aspartate aminotransferase, mitochondrial: 144517588.

This pathway is Arginine biosynthesis - Sander vitreus (walleye).
KEGG pathway svit00220
Class: Metabolism > Amino acid metabolism

Modules complete in this genome
Arginine biosynthesis, ornithine => arginine (M00844)
